Inorganic nutrients metabolism

Organism: Triticum dicoccoides
Source: Plant Reactome R-TDI-5368291; GO: metabolic process (GO:0008152)

Inferred computationally, by protein orthology, from the curated rice pathway; names of forms and residue numbers follow that pathway's proteins.

Part of: Metabolism and regulation
Sub-pathways:
- Ammonia assimilation cycle
- Cyanate degradation
- Nitrate assimilation
- Sulfate activation for sulfonation
- Thiosulfate disproportionation III (rhodanese)
- Response to iron deficiency

Genes (sub-pathways included) (78): LOC119268802, LOC119285057, LOC119285513, LOC119286206, LOC119286889, LOC119287110, LOC119287799, LOC119289269, LOC119300879, LOC119303098, LOC119304006, LOC119304374, LOC119310235, LOC119317294, LOC119318492, LOC119323111, LOC119325320, LOC119326297, LOC119330219, LOC119330221, LOC119330543, LOC119333024, LOC119335186, LOC119337475, LOC119352918, LOC119353188, LOC119353479, LOC119355088, LOC119362308, LOC119363334, LOC119364215, LOC119365980, TRIDC1AG022920, TRIDC1AG065060, TRIDC1BG074300, TRIDC2AG003400, TRIDC2AG026630, TRIDC2AG056200, TRIDC2BG004010, TRIDC2BG005790, TRIDC2BG019410, TRIDC2BG059240, TRIDC3BG008930, TRIDC3BG038850, TRIDC3BG044820, TRIDC4AG001080, TRIDC4AG008800, TRIDC4AG056520, TRIDC4AG058420, TRIDC4AG058460, TRIDC4BG003360, TRIDC4BG007380, TRIDC4BG020610, TRIDC4BG032180, TRIDC4BG040730, TRIDC4BG050820, TRIDC4BG063080, TRIDC5AG038500, TRIDC5AG042450, TRIDC5AG042470, TRIDC5BG024430, TRIDC5BG046340, TRIDC5BG059990, TRIDC6AG002110, TRIDC6AG011860, TRIDC6AG019130, TRIDC6AG023070, TRIDC6AG024270, TRIDC6AG048910, TRIDC6BG025150, TRIDC6BG029570, TRIDC6BG066800, TRIDC7AG010220, TRIDC7AG010230, TRIDC7AG010250, TRIDC7AG010260, TRIDC7AG069770, TRIDC7BG064200